AGORA2 Mycobacterium tuberculosis variant pinnipedii MP2: Glycerophospholipid metabolism (part 2 of 2)
Organism: Mycobacterium tuberculosis variant pinnipedii MP2
155 reactions and 28 genes.
Reactions are grouped by the subsystem they have in other AGORA2 strains.

79. anteisopentadecanoyl-CDPdiacylglycerol-serine O-phosphatidyltransferase (PSSAAI15), EC 2.7.8.8
   CDP-1,2-dianteisopentadecanoylglycerol (12-methyl-tetradecanoyl, anteiso-C15) + L-serine => CMP + H+ + Phosphatidylserine (12-methyl-tetradecanoyl, anteiso-C15)  (cytoplasm)
   Genes: Mycobacterium_tuberculosis_variant_pinnipedii_MP2__.RAST.CDS.63

80. anteisopentadecanoyl-phosphatidylserine decarboxylase (PSDAI15), EC 4.1.1.65
   H+ + Phosphatidylserine (12-methyl-tetradecanoyl, anteiso-C15) => CO2 + Phosphatidylethanolamine (12-methyl-tetradecanoyl, anteiso-C15)  (cytoplasm)
   Genes: Mycobacterium_tuberculosis_variant_pinnipedii_MP2__.RAST.CDS.64

81. anteisoheptadecanoyl-glycerol-3-phosphate O-acyltransferase (G3PATAI17), EC 2.3.1.15
   fa12coa,Anteiso-C17:0 CoA Anteisoheptadecanoyl-CoA + Glycerol 3-phosphate => 1-anteisoheptadecanoyl-sn-glycerol 3-phosphate (14-methyl-hexadecanoyl, anteiso-C17) + CoA  (cytoplasm)
   Genes: Mycobacterium_tuberculosis_variant_pinnipedii_MP2__.RAST.CDS.1201 or Mycobacterium_tuberculosis_variant_pinnipedii_MP2__.RAST.CDS.642

82. anteisoheptadecanoyl-1-acylglycerol-3-phosphate O-acyltransferase (ACOAAGPATAI17), EC 2.3.1.51
   1-anteisoheptadecanoyl-sn-glycerol 3-phosphate (14-methyl-hexadecanoyl, anteiso-C17) + fa12coa,Anteiso-C17:0 CoA Anteisoheptadecanoyl-CoA => CoA + 1,2-dianteisoheptadecanoyl-sn-glycerol 3-phosphate (14-methyl-hexadecanoyl, anteiso-C17)  (cytoplasm)
   Genes: Mycobacterium_tuberculosis_variant_pinnipedii_MP2__.RAST.CDS.297 or Mycobacterium_tuberculosis_variant_pinnipedii_MP2__.RAST.CDS.643 or Mycobacterium_tuberculosis_variant_pinnipedii_MP2__.RAST.CDS.298 or Mycobacterium_tuberculosis_variant_pinnipedii_MP2__.RAST.CDS.296 or Mycobacterium_tuberculosis_variant_pinnipedii_MP2__.RAST.CDS.2349 or Mycobacterium_tuberculosis_variant_pinnipedii_MP2__.RAST.CDS.577

83. anteisoheptadecanoyl-phosphatidate cytidylyltransferase (DASYNAI17), EC 2.7.7.41
   CTP + H+ + 1,2-dianteisoheptadecanoyl-sn-glycerol 3-phosphate (14-methyl-hexadecanoyl, anteiso-C17) => CDP-1,2-dianteisoheptadecanoylglycerol (14-methyl-hexadecanoyl, anteiso-C17) + Diphosphate  (cytoplasm)
   Genes: Mycobacterium_tuberculosis_variant_pinnipedii_MP2__.RAST.CDS.1084

84. anteisoheptadecanoyl-CDPdiacylglycerolsn-glycerol-3-phosphate 3-phosphatidyltransferase (PGSAAI17), EC 2.7.8.5
   CDP-1,2-dianteisoheptadecanoylglycerol (14-methyl-hexadecanoyl, anteiso-C17) + Glycerol 3-phosphate => CMP + H+ + Phosphatidylglycerophosphate (14-methyl-hexadecanoyl, anteiso-C17)  (cytoplasm)
   Genes: Mycobacterium_tuberculosis_variant_pinnipedii_MP2__.RAST.CDS.1348 or Mycobacterium_tuberculosis_variant_pinnipedii_MP2__.RAST.CDS.3109 or Mycobacterium_tuberculosis_variant_pinnipedii_MP2__.RAST.CDS.392

85. anteisoheptadecanoyl-Phosphatidylglycerophosphate phosphohydrolase (PGPPAI17), EC 3.1.3.27
   H2O + Phosphatidylglycerophosphate (14-methyl-hexadecanoyl, anteiso-C17) => Phosphatidylglycerol (14-methyl-hexadecanoyl, anteiso-C17) + phosphate  (cytoplasm)

86. anteisoheptadecanoyl-CDPdiacylglycerol-serine O-phosphatidyltransferase (PSSAAI17), EC 2.7.8.8
   CDP-1,2-dianteisoheptadecanoylglycerol (14-methyl-hexadecanoyl, anteiso-C17) + L-serine => CMP + H+ + Phosphatidylserine (14-methyl-hexadecanoyl, anteiso-C17)  (cytoplasm)
   Genes: Mycobacterium_tuberculosis_variant_pinnipedii_MP2__.RAST.CDS.63

87. anteisoheptadecanoyl-phosphatidylserine decarboxylase (PSDAI17), EC 4.1.1.65
   H+ + Phosphatidylserine (14-methyl-hexadecanoyl, anteiso-C17) => CO2 + Phosphatidylethanolamine (14-methyl-hexadecanoyl, anteiso-C17)  (cytoplasm)
   Genes: Mycobacterium_tuberculosis_variant_pinnipedii_MP2__.RAST.CDS.64

88. isotetradecanoyl-glycerol-3-phosphate O-acyltransferase (G3PATI14), EC 2.3.1.15
   Glycerol 3-phosphate + H+ + fa1coa,Iso-C14:0 CoA Isotetradecanoyl-CoA => 1-isotetradecanoyl-sn-glycerol 3-phosphate (12-methyl-tridecanoyl, iso-C14) + CoA  (cytoplasm)
   Genes: Mycobacterium_tuberculosis_variant_pinnipedii_MP2__.RAST.CDS.642 or Mycobacterium_tuberculosis_variant_pinnipedii_MP2__.RAST.CDS.1201

89. isotetradecanoyl-1-acylglycerol-3-phosphate O-acyltransferase (ACOAAGPATI14), EC 2.3.1.51
   1-isotetradecanoyl-sn-glycerol 3-phosphate (12-methyl-tridecanoyl, iso-C14) + fa1coa,Iso-C14:0 CoA Isotetradecanoyl-CoA => CoA + H+ + 1,2-diisotetradecanoyl-sn-glycerol 3-phosphate (12-methyl-tridecanoyl, iso-C14)  (cytoplasm)
   Genes: Mycobacterium_tuberculosis_variant_pinnipedii_MP2__.RAST.CDS.577 or Mycobacterium_tuberculosis_variant_pinnipedii_MP2__.RAST.CDS.2349 or Mycobacterium_tuberculosis_variant_pinnipedii_MP2__.RAST.CDS.296 or Mycobacterium_tuberculosis_variant_pinnipedii_MP2__.RAST.CDS.297 or Mycobacterium_tuberculosis_variant_pinnipedii_MP2__.RAST.CDS.643 or Mycobacterium_tuberculosis_variant_pinnipedii_MP2__.RAST.CDS.298

90. isotetradecanoyl-phosphatidate cytidylyltransferase (DASYNI14), EC 2.7.7.41
   CTP + H+ + 1,2-diisotetradecanoyl-sn-glycerol 3-phosphate (12-methyl-tridecanoyl, iso-C14) => CDP-1,2-diisotetradecanoylglycerol (12-methyl-tridecanoyl, iso-C14) + Diphosphate  (cytoplasm)
   Genes: Mycobacterium_tuberculosis_variant_pinnipedii_MP2__.RAST.CDS.1084

91. isotetradecanoyl-CDPdiacylglycerolsn-glycerol-3-phosphate 3-phosphatidyltransferase (PGSAI14), EC 2.7.8.5
   CDP-1,2-diisotetradecanoylglycerol (12-methyl-tridecanoyl, iso-C14) + Glycerol 3-phosphate => CMP + H+ + Phosphatidylglycerophosphate (12-methyltridecanoyl, iso-C14)  (cytoplasm)
   Genes: Mycobacterium_tuberculosis_variant_pinnipedii_MP2__.RAST.CDS.392 or Mycobacterium_tuberculosis_variant_pinnipedii_MP2__.RAST.CDS.3109 or Mycobacterium_tuberculosis_variant_pinnipedii_MP2__.RAST.CDS.1348

92. isotetradecanoyl-CDPdiacylglycerol-serine O-phosphatidyltransferase (PSSAI14), EC 2.7.8.8
   CDP-1,2-diisotetradecanoylglycerol (12-methyl-tridecanoyl, iso-C14) + L-serine => CMP + H+ + Phosphatidylserine (12-methyl-tridecanoyl, iso-C14)  (cytoplasm)
   Genes: Mycobacterium_tuberculosis_variant_pinnipedii_MP2__.RAST.CDS.63

93. isotetradecanoyl-phosphatidylserine decarboxylase (PSDI14), EC 4.1.1.65
   H+ + Phosphatidylserine (12-methyl-tridecanoyl, iso-C14) => CO2 + Phosphatidylethanolamine (12-methyl-tridecanoyl, iso-C14)  (cytoplasm)
   Genes: Mycobacterium_tuberculosis_variant_pinnipedii_MP2__.RAST.CDS.64

94. isopentadecanoyl-glycerol-3-phosphate O-acyltransferase (G3PATI15), EC 2.3.1.15
   Glycerol 3-phosphate + H+ + fa3coa,Iso-C15:0 CoA Isopentadecanoyl-CoA => 1-isopentadecanoyl-sn-glycerol 3-phosphate (13-methyl-tetradecanoyl, iso-C15) + CoA  (cytoplasm)
   Genes: Mycobacterium_tuberculosis_variant_pinnipedii_MP2__.RAST.CDS.642 or Mycobacterium_tuberculosis_variant_pinnipedii_MP2__.RAST.CDS.1201

95. isopentadecanoyl-1-acylglycerol-3-phosphate O-acyltransferase (ACOAAGPATI15), EC 2.3.1.51
   1-isopentadecanoyl-sn-glycerol 3-phosphate (13-methyl-tetradecanoyl, iso-C15) + fa3coa,Iso-C15:0 CoA Isopentadecanoyl-CoA => CoA + H+ + 1,2-diisopentadecanoyl-sn-glycerol 3-phosphate (13-methyl-tetradecanoyl, iso-C15)  (cytoplasm)
   Genes: Mycobacterium_tuberculosis_variant_pinnipedii_MP2__.RAST.CDS.296 or Mycobacterium_tuberculosis_variant_pinnipedii_MP2__.RAST.CDS.2349 or Mycobacterium_tuberculosis_variant_pinnipedii_MP2__.RAST.CDS.577 or Mycobacterium_tuberculosis_variant_pinnipedii_MP2__.RAST.CDS.298 or Mycobacterium_tuberculosis_variant_pinnipedii_MP2__.RAST.CDS.643 or Mycobacterium_tuberculosis_variant_pinnipedii_MP2__.RAST.CDS.297

96. isopentadecanoyl-phosphatidate cytidylyltransferase (DASYNI15), EC 2.7.7.41
   CTP + H+ + 1,2-diisopentadecanoyl-sn-glycerol 3-phosphate (13-methyl-tetradecanoyl, iso-C15) => CDP-1,2-diisopentadecanoylglycerol (13-methyl-tetradecanoyl, iso-C15) + Diphosphate  (cytoplasm)
   Genes: Mycobacterium_tuberculosis_variant_pinnipedii_MP2__.RAST.CDS.1084

97. isopentadecanoyl-CDPdiacylglycerolsn-glycerol-3-phosphate 3-phosphatidyltransferase (PGSAI15), EC 2.7.8.5
   CDP-1,2-diisopentadecanoylglycerol (13-methyl-tetradecanoyl, iso-C15) + Glycerol 3-phosphate => CMP + H+ + Phosphatidylglycerophosphate (13-methyltetradecanoyl, iso-C15)  (cytoplasm)
   Genes: Mycobacterium_tuberculosis_variant_pinnipedii_MP2__.RAST.CDS.392 or Mycobacterium_tuberculosis_variant_pinnipedii_MP2__.RAST.CDS.3109 or Mycobacterium_tuberculosis_variant_pinnipedii_MP2__.RAST.CDS.1348

98. isopentadecanoyl-CDPdiacylglycerol-serine O-phosphatidyltransferase (PSSAI15), EC 2.7.8.8
   CDP-1,2-diisopentadecanoylglycerol (13-methyl-tetradecanoyl, iso-C15) + L-serine => CMP + H+ + Phosphatidylserine (13-methyl-tetradecanoyl, iso-C15)  (cytoplasm)
   Genes: Mycobacterium_tuberculosis_variant_pinnipedii_MP2__.RAST.CDS.63

99. isopentadecanoyl-phosphatidylserine decarboxylase (PSDI15), EC 4.1.1.65
   H+ + Phosphatidylserine (13-methyl-tetradecanoyl, iso-C15) => CO2 + Phosphatidylethanolamine (13-methyl-tetradecanoyl, iso-C15)  (cytoplasm)
   Genes: Mycobacterium_tuberculosis_variant_pinnipedii_MP2__.RAST.CDS.64

100. isohexadecanoyl-glycerol-3-phosphate O-acyltransferase (G3PATI16), EC 2.3.1.15
   Glycerol 3-phosphate + H+ + fa6coa,Iso-C16:0 CoA Isohexadecanoyl-CoA => 1-isohexadecanoyl-sn-glycerol 3-phosphate (14-methyl-pentadecanoyl, iso-C16) + CoA  (cytoplasm)
   Genes: Mycobacterium_tuberculosis_variant_pinnipedii_MP2__.RAST.CDS.1201 or Mycobacterium_tuberculosis_variant_pinnipedii_MP2__.RAST.CDS.642

101. isohexadecanoyl-1-acylglycerol-3-phosphate O-acyltransferase (ACOAAGPATI16), EC 2.3.1.51
   1-isohexadecanoyl-sn-glycerol 3-phosphate (14-methyl-pentadecanoyl, iso-C16) + fa6coa,Iso-C16:0 CoA Isohexadecanoyl-CoA => CoA + H+ + 1,2-diisohexadecanoyl-sn-glycerol 3-phosphate (14-methyl-pentadecanoyl, iso-C16)  (cytoplasm)
   Genes: Mycobacterium_tuberculosis_variant_pinnipedii_MP2__.RAST.CDS.297 or Mycobacterium_tuberculosis_variant_pinnipedii_MP2__.RAST.CDS.643 or Mycobacterium_tuberculosis_variant_pinnipedii_MP2__.RAST.CDS.298 or Mycobacterium_tuberculosis_variant_pinnipedii_MP2__.RAST.CDS.2349 or Mycobacterium_tuberculosis_variant_pinnipedii_MP2__.RAST.CDS.296 or Mycobacterium_tuberculosis_variant_pinnipedii_MP2__.RAST.CDS.577

102. isohexadecanoyl-phosphatidate cytidylyltransferase (DASYNI16), EC 2.7.7.41
   CTP + H+ + 1,2-diisohexadecanoyl-sn-glycerol 3-phosphate (14-methyl-pentadecanoyl, iso-C16) => CDP-1,2-diisohexadecanoylglycerol (14-methyl-pentadecanoyl, iso-C16) + Diphosphate  (cytoplasm)
   Genes: Mycobacterium_tuberculosis_variant_pinnipedii_MP2__.RAST.CDS.1084

103. isohexadecanoyl-CDPdiacylglycerolsn-glycerol-3-phosphate 3-phosphatidyltransferase (PGSAI16), EC 2.7.8.5
   CDP-1,2-diisohexadecanoylglycerol (14-methyl-pentadecanoyl, iso-C16) + Glycerol 3-phosphate => CMP + H+ + Phosphatidylglycerophosphate (14-methylpentadecanoyl, iso-C16)  (cytoplasm)
   Genes: Mycobacterium_tuberculosis_variant_pinnipedii_MP2__.RAST.CDS.392 or Mycobacterium_tuberculosis_variant_pinnipedii_MP2__.RAST.CDS.3109 or Mycobacterium_tuberculosis_variant_pinnipedii_MP2__.RAST.CDS.1348

104. isohexadecanoyl-CDPdiacylglycerol-serine O-phosphatidyltransferase (PSSAI16), EC 2.7.8.8
   CDP-1,2-diisohexadecanoylglycerol (14-methyl-pentadecanoyl, iso-C16) + L-serine => CMP + H+ + Phosphatidylserine (14-methyl-pentadecanoyl, iso-C16)  (cytoplasm)
   Genes: Mycobacterium_tuberculosis_variant_pinnipedii_MP2__.RAST.CDS.63

105. isohexadecanoyl-phosphatidylserine decarboxylase (PSDI16), EC 4.1.1.65
   H+ + Phosphatidylserine (14-methyl-pentadecanoyl, iso-C16) => CO2 + Phosphatidylethanolamine (14-methyl-pentadecanoyl, iso-C16)  (cytoplasm)
   Genes: Mycobacterium_tuberculosis_variant_pinnipedii_MP2__.RAST.CDS.64

106. isoheptadecanoyl-glycerol-3-phosphate O-acyltransferase (G3PATI17), EC 2.3.1.15
   Glycerol 3-phosphate + fa11coa, Iso-C17:0 CoA Isoheptadecanoyl-CoA => 1-isoheptadecanoyl-sn-glycerol 3-phosphate (15-methyl-hexadecanoyl, iso-C17) + CoA  (cytoplasm)
   Genes: Mycobacterium_tuberculosis_variant_pinnipedii_MP2__.RAST.CDS.642 or Mycobacterium_tuberculosis_variant_pinnipedii_MP2__.RAST.CDS.1201

107. isoheptadecanoyl-1-acylglycerol-3-phosphate O-acyltransferase (ACOAAGPATI17), EC 2.3.1.51
   1-isoheptadecanoyl-sn-glycerol 3-phosphate (15-methyl-hexadecanoyl, iso-C17) + fa11coa, Iso-C17:0 CoA Isoheptadecanoyl-CoA => CoA + 1,2-diisoheptadecanoyl-sn-glycerol 3-phosphate (15-methyl-hexadecanoyl, iso-C17)  (cytoplasm)
   Genes: Mycobacterium_tuberculosis_variant_pinnipedii_MP2__.RAST.CDS.2349 or Mycobacterium_tuberculosis_variant_pinnipedii_MP2__.RAST.CDS.296 or Mycobacterium_tuberculosis_variant_pinnipedii_MP2__.RAST.CDS.577 or Mycobacterium_tuberculosis_variant_pinnipedii_MP2__.RAST.CDS.298 or Mycobacterium_tuberculosis_variant_pinnipedii_MP2__.RAST.CDS.643 or Mycobacterium_tuberculosis_variant_pinnipedii_MP2__.RAST.CDS.297

108. isoheptadecanoyl-phosphatidate cytidylyltransferase (DASYNI17), EC 2.7.7.41
   CTP + H+ + 1,2-diisoheptadecanoyl-sn-glycerol 3-phosphate (15-methyl-hexadecanoyl, iso-C17) => CDP-1,2-diisoheptadecanoylglycerol (15-methyl-hexadecanoyl, iso-C17) + Diphosphate  (cytoplasm)
   Genes: Mycobacterium_tuberculosis_variant_pinnipedii_MP2__.RAST.CDS.1084

109. isoheptadecanoyl-CDPdiacylglycerolsn-glycerol-3-phosphate 3-phosphatidyltransferase (PGSAI17), EC 2.7.8.5
   CDP-1,2-diisoheptadecanoylglycerol (15-methyl-hexadecanoyl, iso-C17) + Glycerol 3-phosphate => CMP + H+ + Phosphatidylglycerophosphate (15-methyl-hexadecanoyl, iso-C17)  (cytoplasm)
   Genes: Mycobacterium_tuberculosis_variant_pinnipedii_MP2__.RAST.CDS.392 or Mycobacterium_tuberculosis_variant_pinnipedii_MP2__.RAST.CDS.3109 or Mycobacterium_tuberculosis_variant_pinnipedii_MP2__.RAST.CDS.1348

110. isoheptadecanoyl-Phosphatidylglycerophosphate phosphohydrolase (PGPPI17), EC 3.1.3.27
   H2O + Phosphatidylglycerophosphate (15-methyl-hexadecanoyl, iso-C17) => Phosphatidylglycerol (15-methyl-hexadecanoyl, iso-C17) + phosphate  (cytoplasm)

111. isoheptadecanoyl-CDPdiacylglycerol-serine O-phosphatidyltransferase (PSSAI17), EC 2.7.8.8
   CDP-1,2-diisoheptadecanoylglycerol (15-methyl-hexadecanoyl, iso-C17) + L-serine => CMP + H+ + Phosphatidylserine (15-methyl-hexadecanoyl, iso-C17)  (cytoplasm)
   Genes: Mycobacterium_tuberculosis_variant_pinnipedii_MP2__.RAST.CDS.63

112. isoheptadecanoyl-phosphatidylserine decarboxylase (PSDI17), EC 4.1.1.65
   H+ + Phosphatidylserine (15-methyl-hexadecanoyl, iso-C17) => CO2 + Phosphatidylethanolamine (15-methyl-hexadecanoyl, iso-C17)  (cytoplasm)
   Genes: Mycobacterium_tuberculosis_variant_pinnipedii_MP2__.RAST.CDS.64

113. glycerol-3-phosphate cytidylyltransferase (G3PCT), EC 2.7.7.39
   CTP + Glycerol 3-phosphate + H+ => CDPglycerol + Diphosphate  (cytoplasm)

114. Glycerol-3-Phosphate Dehydrogenase (NAD) (G3PD1), EC 1.1.1.94
   Glycerol 3-phosphate + NAD+ <=> Dihydroxyacetone phosphate + H+ + NADH  (cytoplasm)
   Genes: Mycobacterium_tuberculosis_variant_pinnipedii_MP2__.RAST.CDS.1994 or Mycobacterium_tuberculosis_variant_pinnipedii_MP2__.RAST.CDS.971

115. glycerol-3-phosphate dehydrogenase (NADP) (G3PD2), EC 1.1.1.94
   Glycerol 3-phosphate + NADP+ => Dihydroxyacetone phosphate + H+ + NADPH  (cytoplasm)
   Genes: Mycobacterium_tuberculosis_variant_pinnipedii_MP2__.RAST.CDS.1994 or Mycobacterium_tuberculosis_variant_pinnipedii_MP2__.RAST.CDS.971

116. Phosphatidylserine syntase (n-C18:0) (PSSA180), EC 2.7.8.8
   CDP-1,2-dioctadecanoylglycerol + L-serine => CMP + H+ + phosphatidylserine (dioctadecanoyl, n-C18:0)  (cytoplasm)
   Genes: Mycobacterium_tuberculosis_variant_pinnipedii_MP2__.RAST.CDS.63

117. Phosphatidylserine decarboxylase (n-C18:0) (PSD180), EC 4.1.1.65
   H+ + phosphatidylserine (dioctadecanoyl, n-C18:0) => CO2 + phosphatidylethanolamine (dioctadecanoyl, n-C18:0)  (cytoplasm)
   Genes: Mycobacterium_tuberculosis_variant_pinnipedii_MP2__.RAST.CDS.64

118. Glycerophosphodiester Phosphodiesterase (Glycerophosphocholine) (GPDDA1), EC 3.1.4.2, 3.1.4.46
   sn-Glycero-3-phosphocholine + H2O => Choline + Glycerol 3-phosphate + H+  (cytoplasm)
   Genes: Mycobacterium_tuberculosis_variant_pinnipedii_MP2__.RAST.CDS.324 or Mycobacterium_tuberculosis_variant_pinnipedii_MP2__.RAST.CDS.2451 or Mycobacterium_tuberculosis_variant_pinnipedii_MP2__.RAST.CDS.2247

119. Lysophospholipase L1 (2-acylglycerophosphoethanolamine, n-C12:0) (LPLIPAL1E120), EC 3.1.1.5
   1-Acyl-sn-glycero-3-phosphoethanolamine (n-C12:0) + H2O => laurate + sn-Glycero-3-phosphoethanolamine + H+  (cytoplasm)
   Genes: Mycobacterium_tuberculosis_variant_pinnipedii_MP2__.RAST.CDS.2910 or Mycobacterium_tuberculosis_variant_pinnipedii_MP2__.RAST.CDS.1115

120. Glycerophosphodiester phosphodiesterase (Glycerophosphoethanolamine) (GPDDA2), EC 3.1.4.46
   sn-Glycero-3-phosphoethanolamine + H2O => Ethanolamine + Glycerol 3-phosphate + H+  (cytoplasm)
   Genes: Mycobacterium_tuberculosis_variant_pinnipedii_MP2__.RAST.CDS.2247 or Mycobacterium_tuberculosis_variant_pinnipedii_MP2__.RAST.CDS.324 or Mycobacterium_tuberculosis_variant_pinnipedii_MP2__.RAST.CDS.2451

121. Lysophospholipase L1 (2-acylglycerophosphoethanolamine, n-C14:0) (LPLIPAL1E140), EC 3.1.1.5
   1-Acyl-sn-glycero-3-phosphoethanolamine (n-C14:0) + H2O => sn-Glycero-3-phosphoethanolamine + H+ + tetradecanoate (n-C14:0)  (cytoplasm)
   Genes: Mycobacterium_tuberculosis_variant_pinnipedii_MP2__.RAST.CDS.2910 or Mycobacterium_tuberculosis_variant_pinnipedii_MP2__.RAST.CDS.1115

122. Lysophospholipase L1 (2-acylglycerophosphoethanolamine, n-C14:1) (LPLIPAL1E141), EC 3.1.1.5
   1-Acyl-sn-glycero-3-phosphoethanolamine (n-C14:1) + H2O => sn-Glycero-3-phosphoethanolamine + H+ + tetradecenoate (n-C14:1)  (cytoplasm)
   Genes: Mycobacterium_tuberculosis_variant_pinnipedii_MP2__.RAST.CDS.2910 or Mycobacterium_tuberculosis_variant_pinnipedii_MP2__.RAST.CDS.1115

123. Lysophospholipase L1 (2-acylglycerophosphoethanolamine, n-C16:0) (LPLIPAL1E160), EC 3.1.1.5
   1-Acyl-sn-glycero-3-phosphoethanolamine (n-C16:0) + H2O => sn-Glycero-3-phosphoethanolamine + H+ + Hexadecanoate (n-C16:0)  (cytoplasm)
   Genes: Mycobacterium_tuberculosis_variant_pinnipedii_MP2__.RAST.CDS.2910 or Mycobacterium_tuberculosis_variant_pinnipedii_MP2__.RAST.CDS.1115

124. Lysophospholipase L1 (2-acylglycerophosphoethanolamine, n-C16:1) (LPLIPAL1E161), EC 3.1.1.5
   1-Acyl-sn-glycero-3-phosphoethanolamine (n-C16:1) + H2O => sn-Glycero-3-phosphoethanolamine + H+ + Hexadecenoate (n-C16:1)  (cytoplasm)
   Genes: Mycobacterium_tuberculosis_variant_pinnipedii_MP2__.RAST.CDS.2910 or Mycobacterium_tuberculosis_variant_pinnipedii_MP2__.RAST.CDS.1115

125. Lysophospholipase L1 (2-acylglycerophosphoethanolamine, n-C18:0) (LPLIPAL1E180), EC 3.1.1.5
   1-Acyl-sn-glycero-3-phosphoethanolamine (n-C18:0) + H2O => sn-Glycero-3-phosphoethanolamine + H+ + octadecanoate (n-C18:0)  (cytoplasm)
   Genes: Mycobacterium_tuberculosis_variant_pinnipedii_MP2__.RAST.CDS.1115 or Mycobacterium_tuberculosis_variant_pinnipedii_MP2__.RAST.CDS.2910

126. Lysophospholipase L1 (2-acylglycerophosphoethanolamine, n-C18:1) (LPLIPAL1E181), EC 3.1.1.5
   1-Acyl-sn-glycero-3-phosphoethanolamine (n-C18:1) + H2O => sn-Glycero-3-phosphoethanolamine + H+ + octadecenoate (n-C18:1)  (cytoplasm)
   Genes: Mycobacterium_tuberculosis_variant_pinnipedii_MP2__.RAST.CDS.1115 or Mycobacterium_tuberculosis_variant_pinnipedii_MP2__.RAST.CDS.2910

127. Lysophospholipase L1 (2-acylglycerophosphoglycerol, n-C12:0) (LPLIPAL1G120), EC 3.1.1.5
   1-Acyl-sn-glycero-3-phosphoglycerol (n-C12:0) + H2O => laurate + Glycerophosphoglycerol + H+  (cytoplasm)
   Genes: Mycobacterium_tuberculosis_variant_pinnipedii_MP2__.RAST.CDS.2910 or Mycobacterium_tuberculosis_variant_pinnipedii_MP2__.RAST.CDS.1115

128. Glycerophosphodiester phosphodiesterase (Glycerophosphoglycerol) (GPDDA4), EC 3.1.4.46
   Glycerophosphoglycerol + H2O => Glycerol 3-phosphate + Glycerol + H+  (cytoplasm)
   Genes: Mycobacterium_tuberculosis_variant_pinnipedii_MP2__.RAST.CDS.324 or Mycobacterium_tuberculosis_variant_pinnipedii_MP2__.RAST.CDS.2451 or Mycobacterium_tuberculosis_variant_pinnipedii_MP2__.RAST.CDS.2247

129. Lysophospholipase L1 (2-acylglycerophosphoglycerol, n-C14:0) (LPLIPAL1G140), EC 3.1.1.5
   1-Acyl-sn-glycero-3-phosphoglycerol (n-C14:0) + H2O => Glycerophosphoglycerol + H+ + tetradecanoate (n-C14:0)  (cytoplasm)
   Genes: Mycobacterium_tuberculosis_variant_pinnipedii_MP2__.RAST.CDS.2910 or Mycobacterium_tuberculosis_variant_pinnipedii_MP2__.RAST.CDS.1115

130. Lysophospholipase L1 (2-acylglycerophosphoglycerol, n-C14:1) (LPLIPAL1G141), EC 3.1.1.5
   1-Acyl-sn-glycero-3-phosphoglycerol (n-C14:1) + H2O => Glycerophosphoglycerol + H+ + tetradecenoate (n-C14:1)  (cytoplasm)
   Genes: Mycobacterium_tuberculosis_variant_pinnipedii_MP2__.RAST.CDS.1115 or Mycobacterium_tuberculosis_variant_pinnipedii_MP2__.RAST.CDS.2910

131. Lysophospholipase L1 (2-acylglycerophosphoglycerol, n-C16:0) (LPLIPAL1G160), EC 3.1.1.5
   1-Acyl-sn-glycero-3-phosphoglycerol (n-C16:0) + H2O => Glycerophosphoglycerol + H+ + Hexadecanoate (n-C16:0)  (cytoplasm)
   Genes: Mycobacterium_tuberculosis_variant_pinnipedii_MP2__.RAST.CDS.2910 or Mycobacterium_tuberculosis_variant_pinnipedii_MP2__.RAST.CDS.1115

132. Lysophospholipase L1 (2-acylglycerophosphoglycerol, n-C16:1) (LPLIPAL1G161), EC 3.1.1.5
   1-Acyl-sn-glycero-3-phosphoglycerol (n-C16:1) + H2O => Glycerophosphoglycerol + H+ + Hexadecenoate (n-C16:1)  (cytoplasm)
   Genes: Mycobacterium_tuberculosis_variant_pinnipedii_MP2__.RAST.CDS.1115 or Mycobacterium_tuberculosis_variant_pinnipedii_MP2__.RAST.CDS.2910

133. Lysophospholipase L1 (2-acylglycerophosphoglycerol, n-C18:0) (LPLIPAL1G180), EC 3.1.1.5
   1-Acyl-sn-glycero-3-phosphoglycerol (n-C18:0) + H2O => Glycerophosphoglycerol + H+ + octadecanoate (n-C18:0)  (cytoplasm)
   Genes: Mycobacterium_tuberculosis_variant_pinnipedii_MP2__.RAST.CDS.2910 or Mycobacterium_tuberculosis_variant_pinnipedii_MP2__.RAST.CDS.1115

134. Lysophospholipase L1 (2-acylglycerophosphoglycerol, n-C18:1) (LPLIPAL1G181), EC 3.1.1.5
   1-Acyl-sn-glycero-3-phosphoglycerol (n-C18:1) + H2O => Glycerophosphoglycerol + H+ + octadecenoate (n-C18:1)  (cytoplasm)
   Genes: Mycobacterium_tuberculosis_variant_pinnipedii_MP2__.RAST.CDS.2910 or Mycobacterium_tuberculosis_variant_pinnipedii_MP2__.RAST.CDS.1115

135. Lysophospholipase L2 (2-acylglycerophosphotidate, n-C12:0) (LPLIPAL2A120), EC 3.1.1.5
   2-dodecanoyl-sn-glycerol 3-phosphate + H2O => laurate + Glycerol 3-phosphate + 2 H+  (cytoplasm)
   Genes: Mycobacterium_tuberculosis_variant_pinnipedii_MP2__.RAST.CDS.2910 or Mycobacterium_tuberculosis_variant_pinnipedii_MP2__.RAST.CDS.1115

136. Lysophospholipase L2 (2-acylglycerophosphotidate, n-C14:0) (LPLIPAL2A140), EC 3.1.1.5
   2-tetradecanoyl-sn-glycerol 3-phosphate + H2O => Glycerol 3-phosphate + 2 H+ + tetradecanoate (n-C14:0)  (cytoplasm)
   Genes: Mycobacterium_tuberculosis_variant_pinnipedii_MP2__.RAST.CDS.2910 or Mycobacterium_tuberculosis_variant_pinnipedii_MP2__.RAST.CDS.1115

137. Lysophospholipase L2 (2-acylglycerophosphotidate, n-C14:1) (LPLIPAL2A141), EC 3.1.1.5
   2-tetradec-7-enoyl-sn-glycerol 3-phosphate + H2O => Glycerol 3-phosphate + 2 H+ + tetradecenoate (n-C14:1)  (cytoplasm)
   Genes: Mycobacterium_tuberculosis_variant_pinnipedii_MP2__.RAST.CDS.2910 or Mycobacterium_tuberculosis_variant_pinnipedii_MP2__.RAST.CDS.1115

138. Lysophospholipase L2 (2-acylglycerophosphotidate, n-C16:0) (LPLIPAL2A160), EC 3.1.1.5
   2-hexadecanoyl-sn-glycerol 3-phosphate + H2O => Glycerol 3-phosphate + 2 H+ + Hexadecanoate (n-C16:0)  (cytoplasm)
   Genes: Mycobacterium_tuberculosis_variant_pinnipedii_MP2__.RAST.CDS.1115 or Mycobacterium_tuberculosis_variant_pinnipedii_MP2__.RAST.CDS.2910

139. Lysophospholipase L2 (2-acylglycerophosphotidate, n-C16:1) (LPLIPAL2A161), EC 3.1.1.5
   2-hexadec-9-enoyl-sn-glycerol 3-phosphate + H2O => Glycerol 3-phosphate + 2 H+ + Hexadecenoate (n-C16:1)  (cytoplasm)
   Genes: Mycobacterium_tuberculosis_variant_pinnipedii_MP2__.RAST.CDS.1115 or Mycobacterium_tuberculosis_variant_pinnipedii_MP2__.RAST.CDS.2910

140. Lysophospholipase L2 (2-acylglycerophosphotidate, n-C18:0) (LPLIPAL2A180), EC 3.1.1.5
   2-octadecanoyl-sn-glycerol 3-phosphate + H2O => Glycerol 3-phosphate + 2 H+ + octadecanoate (n-C18:0)  (cytoplasm)
   Genes: Mycobacterium_tuberculosis_variant_pinnipedii_MP2__.RAST.CDS.1115 or Mycobacterium_tuberculosis_variant_pinnipedii_MP2__.RAST.CDS.2910

141. Lysophospholipase L2 (2-acylglycerophosphotidate, n-C18:1) (LPLIPAL2A181), EC 3.1.1.5
   2-octadec-11-enoyl-sn-glycerol 3-phosphate + H2O => Glycerol 3-phosphate + 2 H+ + octadecenoate (n-C18:1)  (cytoplasm)
   Genes: Mycobacterium_tuberculosis_variant_pinnipedii_MP2__.RAST.CDS.2910 or Mycobacterium_tuberculosis_variant_pinnipedii_MP2__.RAST.CDS.1115

142. Lysophospholipase L2 (2-acylglycerophosphoethanolamine, n-C12:0) (LPLIPAL2E120), EC 3.1.1.5
   2-Acyl-sn-glycero-3-phosphoethanolamine (n-C12:0) + H2O => laurate + sn-Glycero-3-phosphoethanolamine + H+  (cytoplasm)
   Genes: Mycobacterium_tuberculosis_variant_pinnipedii_MP2__.RAST.CDS.2910 or Mycobacterium_tuberculosis_variant_pinnipedii_MP2__.RAST.CDS.1115

143. Lysophospholipase L2 (2-acylglycerophosphoethanolamine, n-C14:0) (LPLIPAL2E140), EC 3.1.1.5
   2-Acyl-sn-glycero-3-phosphoethanolamine (n-C14:0) + H2O => sn-Glycero-3-phosphoethanolamine + H+ + tetradecanoate (n-C14:0)  (cytoplasm)
   Genes: Mycobacterium_tuberculosis_variant_pinnipedii_MP2__.RAST.CDS.1115 or Mycobacterium_tuberculosis_variant_pinnipedii_MP2__.RAST.CDS.2910

144. Lysophospholipase L2 (2-acylglycerophosphoethanolamine, n-C14:1) (LPLIPAL2E141), EC 3.1.1.5
   2-Acyl-sn-glycero-3-phosphoethanolamine (n-C14:1) + H2O => sn-Glycero-3-phosphoethanolamine + H+ + tetradecenoate (n-C14:1)  (cytoplasm)
   Genes: Mycobacterium_tuberculosis_variant_pinnipedii_MP2__.RAST.CDS.1115 or Mycobacterium_tuberculosis_variant_pinnipedii_MP2__.RAST.CDS.2910

145. Lysophospholipase L2 (2-acylglycerophosphoethanolamine, n-C16:0) (LPLIPAL2E160), EC 3.1.1.5
   2-Acyl-sn-glycero-3-phosphoethanolamine (n-C16:0) + H2O => sn-Glycero-3-phosphoethanolamine + H+ + Hexadecanoate (n-C16:0)  (cytoplasm)
   Genes: Mycobacterium_tuberculosis_variant_pinnipedii_MP2__.RAST.CDS.1115 or Mycobacterium_tuberculosis_variant_pinnipedii_MP2__.RAST.CDS.2910

146. Lysophospholipase L2 (2-acylglycerophosphoethanolamine, n-C16:1) (LPLIPAL2E161), EC 3.1.1.5
   2-Acyl-sn-glycero-3-phosphoethanolamine (n-C16:1) + H2O => sn-Glycero-3-phosphoethanolamine + H+ + Hexadecenoate (n-C16:1)  (cytoplasm)
   Genes: Mycobacterium_tuberculosis_variant_pinnipedii_MP2__.RAST.CDS.1115 or Mycobacterium_tuberculosis_variant_pinnipedii_MP2__.RAST.CDS.2910

147. Lysophospholipase L2 (2-acylglycerophosphoethanolamine, n-C18:0) (LPLIPAL2E180), EC 3.1.1.5
   2-Acyl-sn-glycero-3-phosphoethanolamine (n-C18:0) + H2O => sn-Glycero-3-phosphoethanolamine + H+ + octadecanoate (n-C18:0)  (cytoplasm)
   Genes: Mycobacterium_tuberculosis_variant_pinnipedii_MP2__.RAST.CDS.1115 or Mycobacterium_tuberculosis_variant_pinnipedii_MP2__.RAST.CDS.2910

148. Lysophospholipase L2 (2-acylglycerophosphoethanolamine, n-C18:1) (LPLIPAL2E181), EC 3.1.1.5
   2-Acyl-sn-glycero-3-phosphoethanolamine (n-C18:1) + H2O => sn-Glycero-3-phosphoethanolamine + H+ + octadecenoate (n-C18:1)  (cytoplasm)
   Genes: Mycobacterium_tuberculosis_variant_pinnipedii_MP2__.RAST.CDS.1115 or Mycobacterium_tuberculosis_variant_pinnipedii_MP2__.RAST.CDS.2910

149. Lysophospholipase L2 (2-acylglycerophosphoglycerol, n-C12:0) (LPLIPAL2G120), EC 3.1.1.5
   2-Acyl-sn-glycero-3-phosphoglycerol (n-C12:0) + H2O => laurate + Glycerophosphoglycerol + H+  (cytoplasm)
   Genes: Mycobacterium_tuberculosis_variant_pinnipedii_MP2__.RAST.CDS.1115 or Mycobacterium_tuberculosis_variant_pinnipedii_MP2__.RAST.CDS.2910

150. Lysophospholipase L2 (2-acylglycerophosphoglycerol, n-C14:0) (LPLIPAL2G140), EC 3.1.1.5
   2-Acyl-sn-glycero-3-phosphoglycerol (n-C14:0) + H2O => Glycerophosphoglycerol + H+ + tetradecanoate (n-C14:0)  (cytoplasm)
   Genes: Mycobacterium_tuberculosis_variant_pinnipedii_MP2__.RAST.CDS.2910 or Mycobacterium_tuberculosis_variant_pinnipedii_MP2__.RAST.CDS.1115

151. Lysophospholipase L2 (2-acylglycerophosphoglycerol, n-C14:1) (LPLIPAL2G141), EC 3.1.1.5
   2-Acyl-sn-glycero-3-phosphoglycerol (n-C14:1) + H2O => Glycerophosphoglycerol + H+ + tetradecenoate (n-C14:1)  (cytoplasm)
   Genes: Mycobacterium_tuberculosis_variant_pinnipedii_MP2__.RAST.CDS.2910 or Mycobacterium_tuberculosis_variant_pinnipedii_MP2__.RAST.CDS.1115

152. Lysophospholipase L2 (2-acylglycerophosphoglycerol, n-C16:0) (LPLIPAL2G160), EC 3.1.1.5
   2-Acyl-sn-glycero-3-phosphoglycerol (n-C16:0) + H2O => Glycerophosphoglycerol + H+ + Hexadecanoate (n-C16:0)  (cytoplasm)
   Genes: Mycobacterium_tuberculosis_variant_pinnipedii_MP2__.RAST.CDS.2910 or Mycobacterium_tuberculosis_variant_pinnipedii_MP2__.RAST.CDS.1115

153. Lysophospholipase L2 (2-acylglycerophosphoglycerol, n-C16:1) (LPLIPAL2G161), EC 3.1.1.5
   2-Acyl-sn-glycero-3-phosphoglycerol (n-C16:1) + H2O => Glycerophosphoglycerol + H+ + Hexadecenoate (n-C16:1)  (cytoplasm)
   Genes: Mycobacterium_tuberculosis_variant_pinnipedii_MP2__.RAST.CDS.1115 or Mycobacterium_tuberculosis_variant_pinnipedii_MP2__.RAST.CDS.2910

154. Lysophospholipase L2 (2-acylglycerophosphoglycerol, n-C18:0) (LPLIPAL2G180), EC 3.1.1.5
   2-Acyl-sn-glycero-3-phosphoglycerol (n-C18:0) + H2O => Glycerophosphoglycerol + H+ + octadecanoate (n-C18:0)  (cytoplasm)
   Genes: Mycobacterium_tuberculosis_variant_pinnipedii_MP2__.RAST.CDS.2910 or Mycobacterium_tuberculosis_variant_pinnipedii_MP2__.RAST.CDS.1115

155. Lysophospholipase L2 (2-acylglycerophosphoglycerol, n-C18:1) (LPLIPAL2G181), EC 3.1.1.5
   2-Acyl-sn-glycero-3-phosphoglycerol (n-C18:1) + H2O => Glycerophosphoglycerol + H+ + octadecenoate (n-C18:1)  (cytoplasm)
   Genes: Mycobacterium_tuberculosis_variant_pinnipedii_MP2__.RAST.CDS.1115 or Mycobacterium_tuberculosis_variant_pinnipedii_MP2__.RAST.CDS.2910